Organism: Brevundimonas abyssalis TAR-001. Proteins placed by automatic annotation (unreviewed entries).

Sub-pathway: protein N(6)-(lipoyl)lysine from octanoyl-[acyl-carrier-protein]
Step 1 of 2: lipoyl(octanoyl) transferase (EC 2.3.1.181). Genes: lipB (MBEBAB_1193, A0A8E0KIQ0)
  octanoyl-[ACP] + L-lysyl-[protein] = N(6)-octanoyl-L-lysyl-[protein] + holo-[ACP] + H(+) [RHEA:17665]

Pathway: protein lipoylation via endogenous pathway (protein modification) in Brevundimonas abyssalis TAR-001.
